Organism: Setaria viridis
Source: MapMan bin assignment (PLAZA 5.0)

LysM receptor kinase (1):
- LOC117861041 (protein LYK5)

Factor (1):
LOC117839609

Infection-specific kinase (3):
- LOC117857247 (probable leucine-rich repeat receptor-like protein kinase At1g68400)
- LOC117848631 (uncharacterized LOC117848631)
- LOC117843051 (probable inactive receptor kinase At5g67200)

LysM receptor kinase (1):
LOC117839675

Calcium cation channel (3):
- LOC117838507 (putative ion channel POLLUX-like 2)
- LOC117840546 (probable ion channel CASTOR)
- LOC117856733 (probable ion channel POLLUX)

CCaMK-IPD3 kinase complex (2):
Sevir.3G201900 LOC117852357

NSP1-NSP2 nodulation initiation complex (3):
- LOC117835667 (protein NODULATION SIGNALING PATHWAY 1)
- LOC117844476 (protein NODULATION SIGNALING PATHWAY 1)
- LOC117840088 (protein NODULATION SIGNALING PATHWAY 2)

Transcription factor (6):
- LOC117835265 (uncharacterized LOC117835265)
- LOC117843252 (ethylene-responsive transcription factor ERN1)
- LOC117846907 (uncharacterized LOC117846907)
- Sevir.2G290500
- Sevir.2G290900
- Sevir.8G133300

Transcription factor (7):
- LOC117867055 (protein NLP2)
- LOC117850969 (protein NLP3)
- LOC117836353 (protein NLP1)
- Sevir.6G253600
- LOC117844922 (protein NLP1)
- LOC117852558 (protein NLP6)
- LOC117856900 (protein NLP3)

Ubiquitin E3 ligase (1):
LOC117858991

MapMan bin: External stimuli response > symbiont > symbiosis signalling pathway
Identifier: 26.10.1
Parent bin: External stimuli response > symbiont
Child terms with annotated genes: External stimuli response > symbiont > symbiosis signalling pathway > LysM receptor kinase (NFR1/LYK3) (1); External stimuli response > symbiont > symbiosis signalling pathway > symbiosis factor (VAPYRIN) (1); External stimuli response > symbiont > symbiosis signalling pathway > infection-specific kinase (RINRK) (3); External stimuli response > symbiont > symbiosis signalling pathway > LysM receptor kinase (NFR5/NFP) (1); External stimuli response > symbiont > symbiosis signalling pathway > calcium cation channel (DMI1/Pollux/Castor) (3); External stimuli response > symbiont > symbiosis signalling pathway > CCaMK-IPD3 kinase complex (2); External stimuli response > symbiont > symbiosis signalling pathway > NSP1-NSP2 nodulation initiation complex (3); External stimuli response > symbiont > symbiosis signalling pathway > transcription factor (ERN1) (6); External stimuli response > symbiont > symbiosis signalling pathway > transcription factor (NIN) (7); External stimuli response > symbiont > symbiosis signalling pathway > ubiquitin E3 ligase (CERBERUS/LIN) (1)
